# Lipid metabolism > glycerolipid biosynthesis > phosphatidylglycerol > CDP-diacylglycerol synthase

Organism: Brassica napus
Source: MapMan bin assignment (PLAZA 5.0)

Genes assigned to this bin (14):
- A01p13700
- A01p18010
- A03p25050
- A03p67920
- A09p16270
- A09p52830
- C01p16590
- C01p22830
- C03p29890
- C04p28640
- C08p35570
- C09p15520
- C09p15530
- C09p19780

Identifier: 5.2.7.1
Parent bin: Lipid metabolism > glycerolipid biosynthesis > phosphatidylglycerol
